# Cc11_g11510 targets

Organism: Coffea canephora
Source: PlantRegMap
Method: promoter scan with the factor's binding motif, no further support

Genes with the motif in their promoter (643):
Cc00_g13330, Cc09_g01060, Cc04_g04470, Cc01_g14570, Cc10_g04900, Cc00_g34530, Cc11_g11930, Cc08_g06680, Cc08_g13130, Cc07_g17080, Cc00_g07630, Cc07_g06750, Cc07_g07440, Cc06_g15660, Cc10_g01820, Cc00_g13140, Cc00_g34710, Cc09_g00330, Cc06_g08390, Cc00_g18590, Cc05_g05540, Cc02_g30420, Cc00_g09500, Cc05_g11560, Cc10_g10060,
Cc06_g01090, Cc09_g10610, Cc11_g16000, Cc00_g29400, Cc06_g15200, Cc07_g06390, Cc07_g13730, Cc02_g14160, Cc11_g11400, Cc00_g18220, Cc04_g14920, Cc02_g12320, Cc08_g08980, Cc02_g26020, Cc01_g05230, Cc03_g11030, Cc02_g21500, Cc04_g13390, Cc01_g13520, Cc00_g16110, Cc04_g02580, Cc05_g14330, Cc00_g35740, Cc04_g06470, Cc05_g07000,
Cc02_g08070, Cc00_g23400, Cc00_g12730, Cc08_g04310, Cc06_g01720, Cc06_g01030, Cc06_g09570, Cc02_g06060, Cc02_g33670, Cc00_g34690, Cc04_g05480, Cc05_g07990, Cc08_g14660, Cc05_g02060, Cc07_g12160, Cc07_g08400, Cc05_g13780, Cc03_g02260, Cc01_g11680, Cc00_g15520, Cc07_g04600, Cc01_g21230, Cc00_g09230, Cc04_g14020, Cc09_g08150,
Cc06_g05030, Cc00_g00440, Cc00_g05160, Cc10_g02340, Cc05_g16590, Cc08_g14570, Cc07_g17120, Cc02_g31210, Cc00_g01990, Cc06_g02620, Cc06_g12370, Cc06_g20240, Cc11_g08670, Cc00_g29890, Cc10_g02110, Cc07_g09810, Cc04_g14600, Cc01_g19090, Cc07_g06290, Cc05_g07740, Cc05_g05510, Cc08_g08510, Cc08_g00230, Cc04_g12050, Cc03_g06780,
Cc06_g17310, Cc02_g22320, Cc05_g02360, Cc07_g02670, Cc00_g08660, Cc07_g18730, Cc00_g31030, Cc01_g17740, Cc06_g16590, Cc02_g34640, Cc10_g15130, Cc05_g08410, Cc02_g05590, Cc00_g31770, Cc09_g00630, Cc03_g00560, Cc07_g01800, Cc00_g00450, Cc02_g14130, Cc07_g17160, Cc06_g02750, Cc03_g00240, Cc02_g09860, Cc09_g07530, Cc03_g09570,
Cc02_g13080, Cc06_g03380, Cc02_g37410, Cc00_g06570, Cc05_g14080, Cc02_g01800, Cc07_g09100, Cc03_g11800, Cc02_g02760, Cc08_g01250, Cc07_g08830, Cc00_g19810, Cc04_g02030, Cc08_g10780, Cc06_g20400, Cc05_g06070, Cc11_g09950, Cc08_g00590, Cc00_g15840, Cc02_g13510, Cc06_g17190, Cc08_g05770, Cc03_g13630, Cc02_g37350, Cc10_g02380,
Cc11_g01210, Cc07_g19620, Cc02_g20500, Cc03_g12640, Cc06_g15920, Cc03_g13610, Cc03_g00960, Cc00_g20500, Cc07_g13200, Cc02_g26850, Cc08_g05960, Cc06_g05690, Cc05_g13220, Cc07_g19120, Cc00_g09650, Cc11_g06400, Cc05_g04180, Cc04_g05660, Cc07_g17050, Cc03_g10270, Cc02_g32240, Cc09_g07630, Cc11_g14830, Cc07_g04560, Cc05_g13290,
Cc00_g31100, Cc08_g11890, Cc02_g08790, Cc07_g17090, Cc08_g04680, Cc07_g17140, Cc11_g03850, Cc00_g12740, Cc06_g09390, Cc02_g06440, Cc07_g21200, Cc03_g12700, Cc02_g10130, Cc02_g30940, Cc06_g20940, Cc03_g00230, Cc05_g14900, Cc08_g11160, Cc03_g13930, Cc02_g27840, Cc06_g03460, Cc06_g16000, Cc02_g02050, Cc02_g09010, Cc06_g16310,
Cc05_g04140, Cc00_g23530, Cc07_g15770, Cc07_g07710, Cc02_g21450, Cc07_g01970, Cc10_g08800, Cc02_g22520, Cc11_g03010, Cc01_g16320, Cc08_g14790, Cc05_g04120, Cc02_g24830, Cc08_g07410, Cc00_g03090, Cc02_g06050, Cc03_g14560, Cc00_g10590, Cc00_g06790, Cc06_g23360, Cc08_g04720, Cc02_g17240, Cc02_g13520, Cc11_g14740, Cc02_g16410,
Cc02_g19830, Cc04_g07020, Cc07_g06130, Cc01_g14160, Cc05_g04470, Cc07_g06600, Cc01_g11720, Cc00_g13000, Cc05_g14830, Cc06_g00310, Cc01_g11480, Cc07_g18700, Cc01_g09730, Cc08_g02910, Cc05_g04160, Cc02_g34280, Cc02_g21870, Cc06_g03670, Cc02_g15630, Cc00_g17580, Cc00_g27420, Cc06_g14920, Cc08_g16070, Cc05_g00560, Cc00_g24560,
Cc06_g09960, Cc06_g23010, Cc05_g05320, Cc00_g09390, Cc11_g10460, Cc03_g00900, Cc01_g20570, Cc06_g13030, Cc06_g03950, Cc02_g09370, Cc03_g07660, Cc07_g20940, Cc10_g02980, Cc03_g08120, Cc05_g16420, Cc01_g18280, Cc00_g09240, Cc00_g11120, Cc10_g03810, Cc11_g03020, Cc02_g09660, Cc02_g31350, Cc04_g04420, Cc11_g06510, Cc00_g20010,
Cc11_g11010, Cc02_g38620, Cc01_g17920, Cc09_g07310, Cc04_g14690, Cc04_g14620, Cc00_g04040, Cc02_g10510, Cc08_g02550, Cc06_g14200, Cc02_g02040, Cc01_g13400, Cc03_g08900, Cc00_g02580, Cc01_g20810, Cc04_g09310, Cc09_g00120, Cc11_g05150, Cc00_g21500, Cc09_g01430, Cc03_g12660, Cc08_g02350, Cc11_g02780, Cc10_g01640, Cc06_g11430,
Cc00_g34290, Cc06_g03090, Cc07_g00200, Cc04_g12600, Cc00_g15790, Cc02_g33800, Cc07_g09820, Cc07_g04670, Cc07_g19490, Cc07_g17190, Cc03_g08100, Cc02_g11070, Cc07_g17180, Cc05_g05550, Cc08_g06800, Cc09_g08920, Cc00_g14190, Cc09_g06180, Cc00_g26170, Cc02_g37010, Cc00_g06870, Cc01_g08060, Cc00_g03940, Cc07_g03060, Cc10_g05110,
Cc11_g06420, Cc07_g14690, Cc01_g04740, Cc07_g13720, Cc04_g16910, Cc02_g25580, Cc00_g27080, Cc05_g01710, Cc07_g07970, Cc06_g22230, Cc07_g17550, Cc00_g10070, Cc00_g17760, Cc07_g04190, Cc10_g08670, Cc00_g06040, Cc00_g01200, Cc03_g14290, Cc02_g12880, Cc03_g16190, Cc08_g17060, Cc04_g00800, Cc02_g30500, Cc08_g09240, Cc11_g03100,
Cc10_g11470, Cc05_g07730, Cc02_g00190, Cc10_g01650, Cc01_g01980, Cc09_g04200, Cc11_g03540, Cc04_g13620, Cc01_g18170, Cc07_g17070, Cc07_g06080, Cc00_g21760, Cc04_g07540, Cc02_g09820, Cc07_g06030, Cc03_g11340, Cc09_g02330, Cc03_g15340, Cc00_g14590, Cc08_g08200, Cc10_g06310, Cc04_g13450, Cc08_g09670, Cc04_g03160, Cc10_g04070,
Cc03_g12820, Cc00_g01220, Cc10_g07790, Cc08_g02540, Cc00_g32650, Cc08_g04710, Cc02_g03770, Cc04_g03170, Cc01_g08420, Cc01_g13760, Cc00_g05960, Cc11_g05040, Cc05_g01880, Cc00_g15980, Cc01_g14620, Cc07_g09590, Cc00_g16070, Cc02_g31850, Cc10_g07320, Cc02_g12440, Cc09_g01620, Cc10_g15280, Cc03_g08480, Cc10_g06640, Cc01_g17040,
Cc08_g00810, Cc05_g16600, Cc07_g06150, Cc07_g17100, Cc08_g11900, Cc06_g06490, Cc11_g15950, Cc00_g07320, Cc05_g06120, Cc06_g11160, Cc04_g03720, Cc00_g05380, Cc05_g06050, Cc02_g10780, Cc08_g00610, Cc01_g01850, Cc08_g16790, Cc10_g15880, Cc07_g21380, Cc10_g01500, Cc03_g07380, Cc06_g22420, Cc02_g06020, Cc04_g05310, Cc10_g01010,
Cc02_g18110, Cc00_g08000, Cc07_g13310, Cc03_g05420, Cc05_g13160, Cc05_g12430, Cc05_g04220, Cc02_g03000, Cc07_g17200, Cc11_g05630, Cc00_g19610, Cc11_g06500, Cc11_g11510, Cc07_g00100, Cc03_g01400, Cc07_g02020, Cc09_g05810, Cc00_g02740, Cc02_g09830, Cc04_g02290, Cc02_g38330, Cc08_g06340, Cc01_g09680, Cc05_g14170, Cc09_g02320,
Cc02_g12550, Cc11_g14430, Cc05_g12500, Cc02_g12780, Cc06_g08930, Cc09_g04080, Cc11_g02370, Cc07_g17130, Cc02_g10470, Cc04_g04330, Cc00_g28260, Cc04_g12060, Cc03_g07990, Cc00_g23600, Cc02_g35340, Cc07_g15390, Cc11_g13500, Cc07_g18860, Cc00_g01500, Cc00_g18670, Cc07_g17210, Cc00_g22270, Cc05_g10370, Cc11_g00360, Cc08_g16500,
Cc00_g12920, Cc11_g05980, Cc09_g05410, Cc03_g11690, Cc11_g07510, Cc11_g02070, Cc01_g11350, Cc02_g08680, Cc08_g10540, Cc08_g03240, Cc05_g08100, Cc00_g27020, Cc01_g16620, Cc02_g01450, Cc11_g15130, Cc04_g16390, Cc01_g03490, Cc01_g20830, Cc01_g20710, Cc00_g24740, Cc00_g18950, Cc02_g14540, Cc00_g02000, Cc04_g09450, Cc02_g28990,
Cc10_g05260, Cc06_g14670, Cc09_g10090, Cc04_g04210, Cc10_g12160, Cc06_g03560, Cc05_g00470, Cc07_g14450, Cc00_g35190, Cc10_g03260, Cc04_g11010, Cc06_g06610, Cc06_g02070, Cc04_g10330, Cc10_g11410, Cc06_g17390, Cc11_g09320, Cc02_g10970, Cc06_g12600, Cc11_g06330, Cc09_g08090, Cc11_g13200, Cc06_g02250, Cc06_g07760, Cc04_g14060,
Cc07_g17110, Cc00_g11910, Cc06_g02890, Cc11_g14030, Cc06_g13070, Cc04_g03240, Cc09_g01760, Cc11_g09850, Cc09_g06850, Cc02_g31480, Cc00_g26390, Cc07_g08620, Cc06_g10180, Cc08_g14280, Cc03_g08910, Cc07_g04750, Cc05_g10210, Cc05_g14460, Cc02_g01150, Cc01_g17000, Cc09_g06570, Cc05_g09970, Cc03_g05890, Cc07_g17170, Cc00_g07280,
Cc07_g12930, Cc01_g06730, Cc07_g06930, Cc00_g29630, Cc02_g17960, Cc05_g04200, Cc07_g13440, Cc03_g07330, Cc00_g12440, Cc02_g17270, Cc04_g15130, Cc10_g02510, Cc11_g07130, Cc07_g19930, Cc02_g31670, Cc00_g17030, Cc02_g16370, Cc02_g25990, Cc08_g05150, Cc06_g16480, Cc01_g13010, Cc02_g31690, Cc07_g19270, Cc07_g20570, Cc04_g03290,
Cc01_g19750, Cc07_g17150, Cc00_g08850, Cc08_g16130, Cc11_g11370, Cc09_g10050, Cc10_g13700, Cc06_g01570, Cc02_g29980, Cc11_g05320, Cc02_g07900, Cc09_g09460, Cc10_g04380, Cc11_g04680, Cc11_g10100, Cc00_g21590, Cc03_g10480, Cc01_g19410, Cc10_g02960, Cc04_g08630, Cc00_g35440, Cc01_g02920, Cc11_g15400, Cc02_g03610, Cc04_g11730,
Cc01_g00260, Cc00_g03670, Cc06_g07090, Cc00_g02670, Cc03_g00320, Cc07_g07450, Cc08_g09580, Cc03_g11840, Cc08_g12380, Cc00_g24430, Cc05_g13500, Cc05_g07930, Cc00_g07580, Cc09_g05210, Cc04_g05680, Cc03_g11730, Cc08_g06050, Cc11_g09970, Cc10_g00800, Cc07_g16420, Cc08_g06890, Cc07_g02970, Cc03_g08290, Cc02_g38400, Cc02_g31950,
Cc10_g11980, Cc00_g02700, Cc06_g05520, Cc06_g23450, Cc00_g34760, Cc11_g01900, Cc04_g14520, Cc00_g35060, Cc00_g30980, Cc10_g00510, Cc02_g22480, Cc08_g05130, Cc07_g21370, Cc10_g06580, Cc07_g08450, Cc10_g12130, Cc06_g17060, Cc06_g02160
